Glycerophospholipid metabolism in Phascolarctobacterium succinatutens YIT 12067
Subsystem of AGORA2 Phascolarctobacterium succinatutens YIT 12067, a genome-scale metabolic model of Phascolarctobacterium succinatutens YIT 12067, version 2.01. It holds 130 reactions and 12 genes.
Reactions are grouped by the subsystem they have in other AGORA2 strains.

1. S-adenosylhomocysteine nucleosidase, EC 3.2.2.9
   S-Adenosyl-L-homocysteine + H2O -> Adenine + S-Ribosyl-L-homocysteine  (cytoplasm)

2. 14-methyl-hexa-decanoyl-ACP[acyl-carrier-protein] transferase, EC 2.3.1.180
   14-methyl-hexa-decanoyl-ACP + CoA <-> acyl carrier protein + fa12coa,Anteiso-C17:0 CoA Anteisoheptadecanoyl-CoA  (cytoplasm)
   Genes: 626939.3.peg.1831

3. 2-methylbutanoyl-CoA[acyl-carrier-protein] transferase, EC 2.3.1.180
   2-methylbutanoyl-CoA(4-) + acyl carrier protein <-> 2-methylbutanoyl-ACP,2-methylbutyryl-ACP + CoA  (cytoplasm)
   Genes: 626939.3.peg.1831

4. 12-methyl-tetra-decanoyl-ACP[acyl-carrier-protein] transferase, EC 2.3.1.180
   12-methyl-tetra-decanoyl-ACP + CoA <-> acyl carrier protein + fa4coa,Anteiso-C15:0 CoA Anteisopentadecanoyl-CoA  (cytoplasm)
   Genes: 626939.3.peg.1831

5. 2-methylpropionyl-CoA[acyl-carrier-protein] transferase, EC 2.3.1.180
   acyl carrier protein + isobutyryl-CoA(4-) <-> 2-methylpropionyl-ACP,isobutyryl-ACP + CoA  (cytoplasm)
   Genes: 626939.3.peg.1831

6. 14-methyl-pentadecanoyl-ACP[acyl-carrier-protein] transferase, EC 2.3.1.180
   14-methyl-pentadecanoyl-ACP + CoA <-> acyl carrier protein + fa6coa,Iso-C16:0 CoA Isohexadecanoyl-CoA  (cytoplasm)
   Genes: 626939.3.peg.1831

7. 15-methyl-hexa-decanoyl-ACP[acyl-carrier-protein] transferase, EC 2.3.1.180
   15-methyl-hexa-decanoyl-ACP + CoA <-> acyl carrier protein + fa11coa, Iso-C17:0 CoA Isoheptadecanoyl-CoA  (cytoplasm)
   Genes: 626939.3.peg.1831

8. 13-methyl-tetra-decanoyl-ACP[acyl-carrier-protein] transferase, EC 2.3.1.180
   13-methyl-tetra-decanoyl-ACP + CoA <-> acyl carrier protein + fa3coa,Iso-C15:0 CoA Isopentadecanoyl-CoA  (cytoplasm)
   Genes: 626939.3.peg.1831

9. 12-methyl-tridecanoyl-ACP[acyl-carrier-protein] transferase, EC 2.3.1.180
   12-methyl-tridecanoyl-ACP + CoA <-> acyl carrier protein + fa1coa,Iso-C14:0 CoA Isotetradecanoyl-CoA  (cytoplasm)
   Genes: 626939.3.peg.1831

10. 3-methylbutanoyl-CoA[acyl-carrier-protein] transferase, EC 2.3.1.180
   acyl carrier protein + Isovaleryl-CoA <-> 3-methylbutanoyl-ACP,isovaleryl-ACP + CoA  (cytoplasm)
   Genes: 626939.3.peg.1831

11. hexadecanoyl-ACP[acyl-carrier-protein] transferase, EC 2.3.1.180
   CoA + Palmitoyl-ACP (n-C16:0ACP) <-> acyl carrier protein + Palmitoyl-CoA (n-C16:0CoA)  (cytoplasm)
   Genes: 626939.3.peg.1831

12. stearyl-ACP[acyl-carrier-protein] transferase, EC 2.3.1.180
   CoA + Octadecanoyl-ACP (n-C18:0ACP) <-> acyl carrier protein + Stearoyl-CoA (n-C18:0CoA)  (cytoplasm)
   Genes: 626939.3.peg.1831

13. tetradecanoyl-ACP[acyl-carrier-protein] transferase, EC 2.3.1.180
   CoA + Myristoyl-ACP (n-C14:0ACP) <-> acyl carrier protein + Tetradecanoyl-CoA (n-C14:0CoA)  (cytoplasm)
   Genes: 626939.3.peg.1831

14. myristoyl-1-acylglycerol-3-phosphate O-acyltransferase, EC 2.3.1.51
   1-tetradecanoyl-sn-glycerol 3-phosphate + Tetradecanoyl-CoA (n-C14:0CoA) -> CoA + 1,2-ditetradecanoyl-sn-glycerol 3-phosphate  (cytoplasm)
   Genes: 626939.3.peg.1281

15. CDP-diacylglycerol synthetase (n-C14:0), EC 2.7.7.41
   CTP + H+ + 1,2-ditetradecanoyl-sn-glycerol 3-phosphate -> CDP-1,2-ditetradecanoylglycerol + Diphosphate  (cytoplasm)
   Genes: 626939.3.peg.1752

16. Phosphatidylserine syntase (n-C14:0), EC 2.7.8.8
   CDP-1,2-ditetradecanoylglycerol + L-serine -> CMP + H+ + phosphatidylserine (ditetradecanoyl, n-C14:0)  (cytoplasm)
   Genes: 626939.3.peg.647

17. Phosphatidylserine decarboxylase (n-C14:0), EC 4.1.1.65
   H+ + phosphatidylserine (ditetradecanoyl, n-C14:0) -> CO2 + phosphatidylethanolamine (ditetradecanoyl, n-C14:0)  (cytoplasm)
   Genes: 626939.3.peg.646

18. stearoyl-1-acylglycerol-3-phosphate O-acyltransferase, EC 2.3.1.51
   1-octadecanoyl-sn-glycerol 3-phosphate + Stearoyl-CoA (n-C18:0CoA) -> CoA + 1,2-dioctadecanoyl-sn-glycerol 3-phosphate  (cytoplasm)
   Genes: 626939.3.peg.1281

19. CDP-diacylglycerol synthetase (n-C18:0), EC 2.7.7.41
   CTP + H+ + 1,2-dioctadecanoyl-sn-glycerol 3-phosphate -> CDP-1,2-dioctadecanoylglycerol + Diphosphate  (cytoplasm)
   Genes: 626939.3.peg.1752

20. Phosphatidylserine syntase (n-C18:0), EC 2.7.8.8
   CDP-1,2-dioctadecanoylglycerol + L-serine -> CMP + H+ + phosphatidylserine (dioctadecanoyl, n-C18:0)  (cytoplasm)
   Genes: 626939.3.peg.647

21. Phosphatidylserine decarboxylase (n-C18:0), EC 4.1.1.65
   H+ + phosphatidylserine (dioctadecanoyl, n-C18:0) -> CO2 + phosphatidylethanolamine (dioctadecanoyl, n-C18:0)  (cytoplasm)
   Genes: 626939.3.peg.646

22. palmitoyl-1-acylglycerol-3-phosphate O-acyltransferase, EC 2.3.1.51
   1-hexadecanoyl-sn-glycerol 3-phosphate + Palmitoyl-CoA (n-C16:0CoA) -> CoA + 1,2-dihexadecanoyl-sn-glycerol 3-phosphate  (cytoplasm)
   Genes: 626939.3.peg.1281

23. CDP-diacylglycerol synthetase (n-C16:0), EC 2.7.7.41
   CTP + H+ + 1,2-dihexadecanoyl-sn-glycerol 3-phosphate -> CDP-1,2-dihexadecanoylglycerol + Diphosphate  (cytoplasm)
   Genes: 626939.3.peg.1752

24. Phosphatidylserine syntase (n-C16:0), EC 2.7.8.8
   CDP-1,2-dihexadecanoylglycerol + L-serine -> CMP + H+ + phosphatidylserine (dihexadecanoyl, n-C16:0)  (cytoplasm)
   Genes: 626939.3.peg.647

25. Phosphatidylserine decarboxylase (n-C16:0), EC 4.1.1.65
   H+ + phosphatidylserine (dihexadecanoyl, n-C16:0) -> CO2 + phosphatidylethanolamine (dihexadecanoyl, n-C16:0)  (cytoplasm)
   Genes: 626939.3.peg.646

26. isotetradecanoyl-1-acylglycerol-3-phosphate O-acyltransferase, EC 2.3.1.51
   1-isotetradecanoyl-sn-glycerol 3-phosphate (12-methyl-tridecanoyl, iso-C14) + fa1coa,Iso-C14:0 CoA Isotetradecanoyl-CoA -> CoA + H+ + 1,2-diisotetradecanoyl-sn-glycerol 3-phosphate (12-methyl-tridecanoyl, iso-C14)  (cytoplasm)
   Genes: 626939.3.peg.1281

27. isotetradecanoyl-phosphatidate cytidylyltransferase, EC 2.7.7.41
   CTP + H+ + 1,2-diisotetradecanoyl-sn-glycerol 3-phosphate (12-methyl-tridecanoyl, iso-C14) -> CDP-1,2-diisotetradecanoylglycerol (12-methyl-tridecanoyl, iso-C14) + Diphosphate  (cytoplasm)
   Genes: 626939.3.peg.1752

28. isotetradecanoyl-CDPdiacylglycerol-serine O-phosphatidyltransferase, EC 2.7.8.8
   CDP-1,2-diisotetradecanoylglycerol (12-methyl-tridecanoyl, iso-C14) + L-serine -> CMP + H+ + Phosphatidylserine (12-methyl-tridecanoyl, iso-C14)  (cytoplasm)
   Genes: 626939.3.peg.647

29. isotetradecanoyl-phosphatidylserine decarboxylase, EC 4.1.1.65
   H+ + Phosphatidylserine (12-methyl-tridecanoyl, iso-C14) -> CO2 + Phosphatidylethanolamine (12-methyl-tridecanoyl, iso-C14)  (cytoplasm)
   Genes: 626939.3.peg.646

30. isotetradecanoyl-glycerol-3-phosphate O-acyltransferase, EC 2.3.1.15
   Glycerol 3-phosphate + H+ + fa1coa,Iso-C14:0 CoA Isotetradecanoyl-CoA -> 1-isotetradecanoyl-sn-glycerol 3-phosphate (12-methyl-tridecanoyl, iso-C14) + CoA  (cytoplasm)
   Genes: 626939.3.peg.1275 and 626939.3.peg.1829

31. isopentadecanoyl-1-acylglycerol-3-phosphate O-acyltransferase, EC 2.3.1.51
   1-isopentadecanoyl-sn-glycerol 3-phosphate (13-methyl-tetradecanoyl, iso-C15) + fa3coa,Iso-C15:0 CoA Isopentadecanoyl-CoA -> CoA + H+ + 1,2-diisopentadecanoyl-sn-glycerol 3-phosphate (13-methyl-tetradecanoyl, iso-C15)  (cytoplasm)
   Genes: 626939.3.peg.1281

32. isopentadecanoyl-phosphatidate cytidylyltransferase, EC 2.7.7.41
   CTP + H+ + 1,2-diisopentadecanoyl-sn-glycerol 3-phosphate (13-methyl-tetradecanoyl, iso-C15) -> CDP-1,2-diisopentadecanoylglycerol (13-methyl-tetradecanoyl, iso-C15) + Diphosphate  (cytoplasm)
   Genes: 626939.3.peg.1752

33. isopentadecanoyl-CDPdiacylglycerol-serine O-phosphatidyltransferase, EC 2.7.8.8
   CDP-1,2-diisopentadecanoylglycerol (13-methyl-tetradecanoyl, iso-C15) + L-serine -> CMP + H+ + Phosphatidylserine (13-methyl-tetradecanoyl, iso-C15)  (cytoplasm)
   Genes: 626939.3.peg.647

34. isopentadecanoyl-phosphatidylserine decarboxylase, EC 4.1.1.65
   H+ + Phosphatidylserine (13-methyl-tetradecanoyl, iso-C15) -> CO2 + Phosphatidylethanolamine (13-methyl-tetradecanoyl, iso-C15)  (cytoplasm)
   Genes: 626939.3.peg.646

35. isopentadecanoyl-glycerol-3-phosphate O-acyltransferase, EC 2.3.1.15
   Glycerol 3-phosphate + H+ + fa3coa,Iso-C15:0 CoA Isopentadecanoyl-CoA -> 1-isopentadecanoyl-sn-glycerol 3-phosphate (13-methyl-tetradecanoyl, iso-C15) + CoA  (cytoplasm)
   Genes: 626939.3.peg.1275 and 626939.3.peg.1829

36. isoheptadecanoyl-1-acylglycerol-3-phosphate O-acyltransferase, EC 2.3.1.51
   1-isoheptadecanoyl-sn-glycerol 3-phosphate (15-methyl-hexadecanoyl, iso-C17) + fa11coa, Iso-C17:0 CoA Isoheptadecanoyl-CoA -> CoA + 1,2-diisoheptadecanoyl-sn-glycerol 3-phosphate (15-methyl-hexadecanoyl, iso-C17)  (cytoplasm)
   Genes: 626939.3.peg.1281

37. isoheptadecanoyl-phosphatidate cytidylyltransferase, EC 2.7.7.41
   CTP + H+ + 1,2-diisoheptadecanoyl-sn-glycerol 3-phosphate (15-methyl-hexadecanoyl, iso-C17) -> CDP-1,2-diisoheptadecanoylglycerol (15-methyl-hexadecanoyl, iso-C17) + Diphosphate  (cytoplasm)
   Genes: 626939.3.peg.1752

38. isoheptadecanoyl-CDPdiacylglycerol-serine O-phosphatidyltransferase, EC 2.7.8.8
   CDP-1,2-diisoheptadecanoylglycerol (15-methyl-hexadecanoyl, iso-C17) + L-serine -> CMP + H+ + Phosphatidylserine (15-methyl-hexadecanoyl, iso-C17)  (cytoplasm)
   Genes: 626939.3.peg.647

39. isoheptadecanoyl-phosphatidylserine decarboxylase, EC 4.1.1.65
   H+ + Phosphatidylserine (15-methyl-hexadecanoyl, iso-C17) -> CO2 + Phosphatidylethanolamine (15-methyl-hexadecanoyl, iso-C17)  (cytoplasm)
   Genes: 626939.3.peg.646

40. isoheptadecanoyl-glycerol-3-phosphate O-acyltransferase, EC 2.3.1.15
   Glycerol 3-phosphate + fa11coa, Iso-C17:0 CoA Isoheptadecanoyl-CoA -> 1-isoheptadecanoyl-sn-glycerol 3-phosphate (15-methyl-hexadecanoyl, iso-C17) + CoA  (cytoplasm)
   Genes: 626939.3.peg.1275 and 626939.3.peg.1829

41. isohexadecanoyl-1-acylglycerol-3-phosphate O-acyltransferase, EC 2.3.1.51
   1-isohexadecanoyl-sn-glycerol 3-phosphate (14-methyl-pentadecanoyl, iso-C16) + fa6coa,Iso-C16:0 CoA Isohexadecanoyl-CoA -> CoA + H+ + 1,2-diisohexadecanoyl-sn-glycerol 3-phosphate (14-methyl-pentadecanoyl, iso-C16)  (cytoplasm)
   Genes: 626939.3.peg.1281

42. isohexadecanoyl-phosphatidate cytidylyltransferase, EC 2.7.7.41
   CTP + H+ + 1,2-diisohexadecanoyl-sn-glycerol 3-phosphate (14-methyl-pentadecanoyl, iso-C16) -> CDP-1,2-diisohexadecanoylglycerol (14-methyl-pentadecanoyl, iso-C16) + Diphosphate  (cytoplasm)
   Genes: 626939.3.peg.1752

43. isohexadecanoyl-CDPdiacylglycerol-serine O-phosphatidyltransferase, EC 2.7.8.8
   CDP-1,2-diisohexadecanoylglycerol (14-methyl-pentadecanoyl, iso-C16) + L-serine -> CMP + H+ + Phosphatidylserine (14-methyl-pentadecanoyl, iso-C16)  (cytoplasm)
   Genes: 626939.3.peg.647

44. isohexadecanoyl-phosphatidylserine decarboxylase, EC 4.1.1.65
   H+ + Phosphatidylserine (14-methyl-pentadecanoyl, iso-C16) -> CO2 + Phosphatidylethanolamine (14-methyl-pentadecanoyl, iso-C16)  (cytoplasm)
   Genes: 626939.3.peg.646

45. isohexadecanoyl-glycerol-3-phosphate O-acyltransferase, EC 2.3.1.15
   Glycerol 3-phosphate + H+ + fa6coa,Iso-C16:0 CoA Isohexadecanoyl-CoA -> 1-isohexadecanoyl-sn-glycerol 3-phosphate (14-methyl-pentadecanoyl, iso-C16) + CoA  (cytoplasm)
   Genes: 626939.3.peg.1275 and 626939.3.peg.1829

46. anteisopentadecanoyl-1-acylglycerol-3-phosphate O-acyltransferase, EC 2.3.1.51
   1-anteisopentadecanoyl-sn-glycerol 3-phosphate (12-methyl-tetradecanoyl, anteiso-C15) + fa4coa,Anteiso-C15:0 CoA Anteisopentadecanoyl-CoA -> CoA + H+ + 1,2-dianteisopentadecanoyl-sn-glycerol 3-phosphate (12-methyl-tetradecanoyl, anteiso-C15)  (cytoplasm)
   Genes: 626939.3.peg.1281

47. anteisopentadecanoyl-phosphatidate cytidylyltransferase, EC 2.7.7.41
   CTP + H+ + 1,2-dianteisopentadecanoyl-sn-glycerol 3-phosphate (12-methyl-tetradecanoyl, anteiso-C15) -> CDP-1,2-dianteisopentadecanoylglycerol (12-methyl-tetradecanoyl, anteiso-C15) + Diphosphate  (cytoplasm)
   Genes: 626939.3.peg.1752

48. anteisopentadecanoyl-CDPdiacylglycerol-serine O-phosphatidyltransferase, EC 2.7.8.8
   CDP-1,2-dianteisopentadecanoylglycerol (12-methyl-tetradecanoyl, anteiso-C15) + L-serine -> CMP + H+ + Phosphatidylserine (12-methyl-tetradecanoyl, anteiso-C15)  (cytoplasm)
   Genes: 626939.3.peg.647

49. anteisopentadecanoyl-phosphatidylserine decarboxylase, EC 4.1.1.65
   H+ + Phosphatidylserine (12-methyl-tetradecanoyl, anteiso-C15) -> CO2 + Phosphatidylethanolamine (12-methyl-tetradecanoyl, anteiso-C15)  (cytoplasm)
   Genes: 626939.3.peg.646

50. anteisopentadecanoyl-glycerol-3-phosphate O-acyltransferase, EC 2.3.1.15
   fa4coa,Anteiso-C15:0 CoA Anteisopentadecanoyl-CoA + Glycerol 3-phosphate + H+ -> 1-anteisopentadecanoyl-sn-glycerol 3-phosphate (12-methyl-tetradecanoyl, anteiso-C15) + CoA  (cytoplasm)
   Genes: 626939.3.peg.1275 and 626939.3.peg.1829

51. anteisoheptadecanoyl-1-acylglycerol-3-phosphate O-acyltransferase, EC 2.3.1.51
   1-anteisoheptadecanoyl-sn-glycerol 3-phosphate (14-methyl-hexadecanoyl, anteiso-C17) + fa12coa,Anteiso-C17:0 CoA Anteisoheptadecanoyl-CoA -> CoA + 1,2-dianteisoheptadecanoyl-sn-glycerol 3-phosphate (14-methyl-hexadecanoyl, anteiso-C17)  (cytoplasm)
   Genes: 626939.3.peg.1281

52. anteisoheptadecanoyl-phosphatidate cytidylyltransferase, EC 2.7.7.41
   CTP + H+ + 1,2-dianteisoheptadecanoyl-sn-glycerol 3-phosphate (14-methyl-hexadecanoyl, anteiso-C17) -> CDP-1,2-dianteisoheptadecanoylglycerol (14-methyl-hexadecanoyl, anteiso-C17) + Diphosphate  (cytoplasm)
   Genes: 626939.3.peg.1752

53. anteisoheptadecanoyl-CDPdiacylglycerol-serine O-phosphatidyltransferase, EC 2.7.8.8
   CDP-1,2-dianteisoheptadecanoylglycerol (14-methyl-hexadecanoyl, anteiso-C17) + L-serine -> CMP + H+ + Phosphatidylserine (14-methyl-hexadecanoyl, anteiso-C17)  (cytoplasm)
   Genes: 626939.3.peg.647

54. anteisoheptadecanoyl-phosphatidylserine decarboxylase, EC 4.1.1.65
   H+ + Phosphatidylserine (14-methyl-hexadecanoyl, anteiso-C17) -> CO2 + Phosphatidylethanolamine (14-methyl-hexadecanoyl, anteiso-C17)  (cytoplasm)
   Genes: 626939.3.peg.646

55. anteisoheptadecanoyl-glycerol-3-phosphate O-acyltransferase, EC 2.3.1.15
   fa12coa,Anteiso-C17:0 CoA Anteisoheptadecanoyl-CoA + Glycerol 3-phosphate -> 1-anteisoheptadecanoyl-sn-glycerol 3-phosphate (14-methyl-hexadecanoyl, anteiso-C17) + CoA  (cytoplasm)
   Genes: 626939.3.peg.1275 and 626939.3.peg.1829

56. 6-carboxyhexanoate-CoA ligase, EC 6.2.1.14
   ATP + CoA + Pimelate -> AMP + Pimeloyl-CoA + Diphosphate  (cytoplasm)

57. dihydroxyacetone kinase, EC 2.7.1.29
   ATP + glycerone -> ADP + Dihydroxyacetone phosphate + H+  (cytoplasm)
   Genes: 626939.3.peg.1892

58. Glycerophosphodiester Phosphodiesterase (Glycerophosphocholine), EC 3.1.4.2, 3.1.4.46
   sn-Glycero-3-phosphocholine + H2O -> Choline + Glycerol 3-phosphate + H+  (cytoplasm)
   Genes: 626939.3.peg.383

59. glycerol-3-phosphate acyltransferase (C12:0), EC 2.3.1.15
   Dodecanoyl-ACP (n-C12:0ACP) + Glycerol 3-phosphate -> 1-acyl-sn-glycerol 3-phosphate(2-) + acyl carrier protein  (cytoplasm)
   Genes: 626939.3.peg.1275 and 626939.3.peg.1829

60. 1-tetradecanoyl-sn-glycerol 3-phosphate O-acyltransferase (n-C12:0), EC 2.3.1.51
   1-acyl-sn-glycerol 3-phosphate(2-) + Dodecanoyl-ACP (n-C12:0ACP) -> acyl carrier protein + 1,2-didodecanoyl-sn-glycerol 3-phosphate  (cytoplasm)
   Genes: 626939.3.peg.1281

61. CDP-diacylglycerol synthetase (n-C12:0), EC 2.7.7.41
   CTP + H+ + 1,2-didodecanoyl-sn-glycerol 3-phosphate -> CDP-1,2-didodecanoylglycerol + Diphosphate  (cytoplasm)
   Genes: 626939.3.peg.1752

62. Phosphatidylserine syntase (n-C12:0), EC 2.7.8.8
   CDP-1,2-didodecanoylglycerol + L-serine -> CMP + H+ + phosphatidylserine (didodecanoyl, n-C12:0)  (cytoplasm)
   Genes: 626939.3.peg.647

63. Phosphatidylserine decarboxylase (n-C12:0), EC 4.1.1.65
   H+ + phosphatidylserine (didodecanoyl, n-C12:0) -> CO2 + phosphatidylethanolamine (didodecanoyl, n-C12:0)  (cytoplasm)
   Genes: 626939.3.peg.646

64. Lysophospholipase L1 (2-acylglycerophosphotidate, n-C12:0), EC 3.1.1.5
   1-acyl-sn-glycerol 3-phosphate(2-) + H2O -> laurate + Glycerol 3-phosphate + H+  (cytoplasm)
   Genes: 626939.3.peg.46

65. glycerol-3-phosphate acyltransferase (C14:0), EC 2.3.1.15
   Glycerol 3-phosphate + Myristoyl-ACP (n-C14:0ACP) -> 1-tetradecanoyl-sn-glycerol 3-phosphate + acyl carrier protein  (cytoplasm)
   Genes: 626939.3.peg.1275 and 626939.3.peg.1829

66. 1-tetradecanoyl-sn-glycerol 3-phosphate O-acyltransferase (n-C14:0), EC 2.3.1.51
   1-tetradecanoyl-sn-glycerol 3-phosphate + Myristoyl-ACP (n-C14:0ACP) -> acyl carrier protein + 1,2-ditetradecanoyl-sn-glycerol 3-phosphate  (cytoplasm)
   Genes: 626939.3.peg.1281

67. Lysophospholipase L1 (2-acylglycerophosphotidate, n-C14:0), EC 3.1.1.5
   1-tetradecanoyl-sn-glycerol 3-phosphate + H2O -> Glycerol 3-phosphate + H+ + tetradecanoate (n-C14:0)  (cytoplasm)
   Genes: 626939.3.peg.46

68. glycerol-3-phosphate acyltransferase (C14:1), EC 2.3.1.15
   Glycerol 3-phosphate + cis-tetradec-7-enoyl-[acyl-carrier protein] (n-C14:1) -> 1-tetradec-7-enoyl-sn-glycerol 3-phosphate + acyl carrier protein  (cytoplasm)
   Genes: 626939.3.peg.1275 and 626939.3.peg.1829

69. 1-tetradec-7-enoyl-sn-glycerol 3-phosphate O-acyltransferase (n-C14:1), EC 2.3.1.51
   1-tetradec-7-enoyl-sn-glycerol 3-phosphate + cis-tetradec-7-enoyl-[acyl-carrier protein] (n-C14:1) -> acyl carrier protein + 1,2-ditetradec-7-enoyl-sn-glycerol 3-phosphate  (cytoplasm)
   Genes: 626939.3.peg.1281

70. CDP-diacylglycerol synthetase (n-C14:1), EC 2.7.7.41
   CTP + H+ + 1,2-ditetradec-7-enoyl-sn-glycerol 3-phosphate -> CDP-1,2-ditetradec-7-enoylglycerol + Diphosphate  (cytoplasm)
   Genes: 626939.3.peg.1752

71. Phosphatidylserine syntase (n-C14:1), EC 2.7.8.8
   CDP-1,2-ditetradec-7-enoylglycerol + L-serine -> CMP + H+ + phosphatidylserine (ditetradec-7-enoyl, n-C14:1)  (cytoplasm)
   Genes: 626939.3.peg.647

72. Phosphatidylserine decarboxylase (n-C14:1), EC 4.1.1.65
   H+ + phosphatidylserine (ditetradec-7-enoyl, n-C14:1) -> CO2 + phosphatidylethanolamine (ditetradec-7-enoyl, n-C14:1)  (cytoplasm)
   Genes: 626939.3.peg.646

73. Lysophospholipase L1 (2-acylglycerophosphotidate, n-C14:1), EC 3.1.1.5
   1-tetradec-7-enoyl-sn-glycerol 3-phosphate + H2O -> Glycerol 3-phosphate + H+ + tetradecenoate (n-C14:1)  (cytoplasm)
   Genes: 626939.3.peg.46

74. glycerol-3-phosphate acyltransferase (C16:0), EC 2.3.1.15
   Glycerol 3-phosphate + Palmitoyl-ACP (n-C16:0ACP) -> 1-hexadecanoyl-sn-glycerol 3-phosphate + acyl carrier protein  (cytoplasm)
   Genes: 626939.3.peg.1275 and 626939.3.peg.1829

75. 1-hexadecanoyl-sn-glycerol 3-phosphate O-acyltransferase (n-C16:0), EC 2.3.1.51
   1-hexadecanoyl-sn-glycerol 3-phosphate + Palmitoyl-ACP (n-C16:0ACP) -> acyl carrier protein + 1,2-dihexadecanoyl-sn-glycerol 3-phosphate  (cytoplasm)
   Genes: 626939.3.peg.1281

76. Lysophospholipase L1 (2-acylglycerophosphotidate, n-C16:0), EC 3.1.1.5
   1-hexadecanoyl-sn-glycerol 3-phosphate + H2O -> Glycerol 3-phosphate + H+ + Hexadecanoate (n-C16:0)  (cytoplasm)
   Genes: 626939.3.peg.46

77. glycerol-3-phosphate acyltransferase (C16:1), EC 2.3.1.15
   Glycerol 3-phosphate + cis-hexadec-9-enoyl-[acyl-carrier protein] (n-C16:1) -> 1-hexadec-9-enoyl-sn-glycerol 3-phosphate + acyl carrier protein  (cytoplasm)
   Genes: 626939.3.peg.1275 and 626939.3.peg.1829

78. 1-hexadec-7-enoyl-sn-glycerol 3-phosphate O-acyltransferase (n-C16:1), EC 2.3.1.51
   1-hexadec-9-enoyl-sn-glycerol 3-phosphate + cis-hexadec-9-enoyl-[acyl-carrier protein] (n-C16:1) -> acyl carrier protein + 1,2-dihexadec-9-enoyl-sn-glycerol 3-phosphate  (cytoplasm)
   Genes: 626939.3.peg.1281

79. CDP-diacylglycerol synthetase (n-C16:1), EC 2.7.7.41
   CTP + H+ + 1,2-dihexadec-9-enoyl-sn-glycerol 3-phosphate -> CDP-1,2-dihexadec-9-enoylglycerol + Diphosphate  (cytoplasm)
   Genes: 626939.3.peg.1752

80. Phosphatidylserine syntase (n-C16:1), EC 2.7.8.8
   CDP-1,2-dihexadec-9-enoylglycerol + L-serine -> CMP + H+ + phosphatidylserine (dihexadec-9-enoyl, n-C16:1)  (cytoplasm)
   Genes: 626939.3.peg.647

81. Phosphatidylserine decarboxylase (n-C16:1), EC 4.1.1.65
   H+ + phosphatidylserine (dihexadec-9-enoyl, n-C16:1) -> CO2 + phosphatidylethanolamine (dihexadec-9enoyl, n-C16:1)  (cytoplasm)
   Genes: 626939.3.peg.646

82. Lysophospholipase L1 (2-acylglycerophosphotidate, n-C16:1), EC 3.1.1.5
   1-hexadec-9-enoyl-sn-glycerol 3-phosphate + H2O -> Glycerol 3-phosphate + H+ + Hexadecenoate (n-C16:1)  (cytoplasm)
   Genes: 626939.3.peg.46

83. glycerol-3-phosphate acyltransferase (C18:0), EC 2.3.1.15
   Glycerol 3-phosphate + Octadecanoyl-ACP (n-C18:0ACP) -> 1-octadecanoyl-sn-glycerol 3-phosphate + acyl carrier protein  (cytoplasm)
   Genes: 626939.3.peg.1275 and 626939.3.peg.1829

84. 1-octadecanoyl-sn-glycerol 3-phosphate O-acyltransferase (n-C18:0), EC 2.3.1.51
   1-octadecanoyl-sn-glycerol 3-phosphate + Octadecanoyl-ACP (n-C18:0ACP) -> acyl carrier protein + 1,2-dioctadecanoyl-sn-glycerol 3-phosphate  (cytoplasm)
   Genes: 626939.3.peg.1281

85. Lysophospholipase L1 (2-acylglycerophosphotidate, n-C18:0), EC 3.1.1.5
   1-octadecanoyl-sn-glycerol 3-phosphate + H2O -> Glycerol 3-phosphate + H+ + octadecanoate (n-C18:0)  (cytoplasm)
   Genes: 626939.3.peg.46

86. glycerol-3-phosphate acyltransferase (C18:1), EC 2.3.1.15
   Glycerol 3-phosphate + cis-octadec-11-enoyl-[acyl-carrier protein] (n-C18:1) -> 1-octadec-11-enoyl-sn-glycerol 3-phosphate + acyl carrier protein  (cytoplasm)
   Genes: 626939.3.peg.1275 and 626939.3.peg.1829

87. 1-octadec-7-enoyl-sn-glycerol 3-phosphate O-acyltransferase (n-C18:1), EC 2.3.1.51
   1-octadec-11-enoyl-sn-glycerol 3-phosphate + cis-octadec-11-enoyl-[acyl-carrier protein] (n-C18:1) -> acyl carrier protein + 1,2-dioctadec-11-enoyl-sn-glycerol 3-phosphate  (cytoplasm)
   Genes: 626939.3.peg.1281

88. CDP-diacylglycerol synthetase (n-C18:1), EC 2.7.7.41
   CTP + H+ + 1,2-dioctadec-11-enoyl-sn-glycerol 3-phosphate -> CDP-1,2-dioctadec-11-enoylglycerol + Diphosphate  (cytoplasm)
   Genes: 626939.3.peg.1752

89. Phosphatidylserine syntase (n-C18:1), EC 2.7.8.8
   CDP-1,2-dioctadec-11-enoylglycerol + L-serine -> CMP + H+ + phosphatidylserine (dioctadec-11-enoyl, n-C18:1)  (cytoplasm)
   Genes: 626939.3.peg.647

90. Phosphatidylserine decarboxylase (n-C18:1), EC 4.1.1.65
   H+ + phosphatidylserine (dioctadec-11-enoyl, n-C18:1) -> CO2 + phosphatidylethanolamine (dioctadec-11-enoyl, n-C18:1)  (cytoplasm)
   Genes: 626939.3.peg.646

91. Lysophospholipase L1 (2-acylglycerophosphotidate, n-C18:1), EC 3.1.1.5
   1-octadec-11-enoyl-sn-glycerol 3-phosphate + H2O -> Glycerol 3-phosphate + H+ + octadecenoate (n-C18:1)  (cytoplasm)
   Genes: 626939.3.peg.46

92. glycerol-3-phosphate cytidylyltransferase, EC 2.7.7.39
   CTP + Glycerol 3-phosphate + H+ -> CDPglycerol + Diphosphate  (cytoplasm)
   Genes: 626939.3.peg.1151

93. Lysophospholipase L1 (2-acylglycerophosphoethanolamine, n-C12:0), EC 3.1.1.5
   1-Acyl-sn-glycero-3-phosphoethanolamine (n-C12:0) + H2O -> laurate + sn-Glycero-3-phosphoethanolamine + H+  (cytoplasm)
   Genes: 626939.3.peg.46

94. Glycerophosphodiester phosphodiesterase (Glycerophosphoethanolamine), EC 3.1.4.46
   sn-Glycero-3-phosphoethanolamine + H2O -> Ethanolamine + Glycerol 3-phosphate + H+  (cytoplasm)
   Genes: 626939.3.peg.383

95. Lysophospholipase L1 (2-acylglycerophosphoethanolamine, n-C14:0), EC 3.1.1.5
   1-Acyl-sn-glycero-3-phosphoethanolamine (n-C14:0) + H2O -> sn-Glycero-3-phosphoethanolamine + H+ + tetradecanoate (n-C14:0)  (cytoplasm)
   Genes: 626939.3.peg.46

96. Lysophospholipase L1 (2-acylglycerophosphoethanolamine, n-C14:1), EC 3.1.1.5
   1-Acyl-sn-glycero-3-phosphoethanolamine (n-C14:1) + H2O -> sn-Glycero-3-phosphoethanolamine + H+ + tetradecenoate (n-C14:1)  (cytoplasm)
   Genes: 626939.3.peg.46

97. Lysophospholipase L1 (2-acylglycerophosphoethanolamine, n-C16:0), EC 3.1.1.5
   1-Acyl-sn-glycero-3-phosphoethanolamine (n-C16:0) + H2O -> sn-Glycero-3-phosphoethanolamine + H+ + Hexadecanoate (n-C16:0)  (cytoplasm)
   Genes: 626939.3.peg.46

98. Lysophospholipase L1 (2-acylglycerophosphoethanolamine, n-C16:1), EC 3.1.1.5
   1-Acyl-sn-glycero-3-phosphoethanolamine (n-C16:1) + H2O -> sn-Glycero-3-phosphoethanolamine + H+ + Hexadecenoate (n-C16:1)  (cytoplasm)
   Genes: 626939.3.peg.46

99. Lysophospholipase L1 (2-acylglycerophosphoethanolamine, n-C18:0), EC 3.1.1.5
   1-Acyl-sn-glycero-3-phosphoethanolamine (n-C18:0) + H2O -> sn-Glycero-3-phosphoethanolamine + H+ + octadecanoate (n-C18:0)  (cytoplasm)
   Genes: 626939.3.peg.46

100. Lysophospholipase L1 (2-acylglycerophosphoethanolamine, n-C18:1), EC 3.1.1.5
   1-Acyl-sn-glycero-3-phosphoethanolamine (n-C18:1) + H2O -> sn-Glycero-3-phosphoethanolamine + H+ + octadecenoate (n-C18:1)  (cytoplasm)
   Genes: 626939.3.peg.46

101. Lysophospholipase L1 (2-acylglycerophosphoglycerol, n-C12:0), EC 3.1.1.5
   1-Acyl-sn-glycero-3-phosphoglycerol (n-C12:0) + H2O -> laurate + Glycerophosphoglycerol + H+  (cytoplasm)
   Genes: 626939.3.peg.46

102. Glycerophosphodiester phosphodiesterase (Glycerophosphoglycerol), EC 3.1.4.46
   Glycerophosphoglycerol + H2O -> Glycerol 3-phosphate + Glycerol + H+  (cytoplasm)
   Genes: 626939.3.peg.383

103. Glycerol Kinase, EC 2.7.1.30
   ATP + Glycerol -> ADP + Glycerol 3-phosphate + H+  (cytoplasm)
   Genes: 626939.3.peg.379

104. Lysophospholipase L1 (2-acylglycerophosphoglycerol, n-C14:0), EC 3.1.1.5
   1-Acyl-sn-glycero-3-phosphoglycerol (n-C14:0) + H2O -> Glycerophosphoglycerol + H+ + tetradecanoate (n-C14:0)  (cytoplasm)
   Genes: 626939.3.peg.46

105. Lysophospholipase L1 (2-acylglycerophosphoglycerol, n-C14:1), EC 3.1.1.5
   1-Acyl-sn-glycero-3-phosphoglycerol (n-C14:1) + H2O -> Glycerophosphoglycerol + H+ + tetradecenoate (n-C14:1)  (cytoplasm)
   Genes: 626939.3.peg.46

106. Lysophospholipase L1 (2-acylglycerophosphoglycerol, n-C16:0), EC 3.1.1.5
   1-Acyl-sn-glycero-3-phosphoglycerol (n-C16:0) + H2O -> Glycerophosphoglycerol + H+ + Hexadecanoate (n-C16:0)  (cytoplasm)
   Genes: 626939.3.peg.46

107. Lysophospholipase L1 (2-acylglycerophosphoglycerol, n-C16:1), EC 3.1.1.5
   1-Acyl-sn-glycero-3-phosphoglycerol (n-C16:1) + H2O -> Glycerophosphoglycerol + H+ + Hexadecenoate (n-C16:1)  (cytoplasm)
   Genes: 626939.3.peg.46

108. Lysophospholipase L1 (2-acylglycerophosphoglycerol, n-C18:0), EC 3.1.1.5
   1-Acyl-sn-glycero-3-phosphoglycerol (n-C18:0) + H2O -> Glycerophosphoglycerol + H+ + octadecanoate (n-C18:0)  (cytoplasm)
   Genes: 626939.3.peg.46

109. Lysophospholipase L1 (2-acylglycerophosphoglycerol, n-C18:1), EC 3.1.1.5
   1-Acyl-sn-glycero-3-phosphoglycerol (n-C18:1) + H2O -> Glycerophosphoglycerol + H+ + octadecenoate (n-C18:1)  (cytoplasm)
   Genes: 626939.3.peg.46

110. Lysophospholipase L2 (2-acylglycerophosphotidate, n-C12:0), EC 3.1.1.5
   2-dodecanoyl-sn-glycerol 3-phosphate + H2O -> laurate + Glycerol 3-phosphate + 2 H+  (cytoplasm)
   Genes: 626939.3.peg.46

111. Lysophospholipase L2 (2-acylglycerophosphotidate, n-C14:0), EC 3.1.1.5
   2-tetradecanoyl-sn-glycerol 3-phosphate + H2O -> Glycerol 3-phosphate + 2 H+ + tetradecanoate (n-C14:0)  (cytoplasm)
   Genes: 626939.3.peg.46

112. Lysophospholipase L2 (2-acylglycerophosphotidate, n-C14:1), EC 3.1.1.5
   2-tetradec-7-enoyl-sn-glycerol 3-phosphate + H2O -> Glycerol 3-phosphate + 2 H+ + tetradecenoate (n-C14:1)  (cytoplasm)
   Genes: 626939.3.peg.46

113. Lysophospholipase L2 (2-acylglycerophosphotidate, n-C16:0), EC 3.1.1.5
   2-hexadecanoyl-sn-glycerol 3-phosphate + H2O -> Glycerol 3-phosphate + 2 H+ + Hexadecanoate (n-C16:0)  (cytoplasm)
   Genes: 626939.3.peg.46

114. Lysophospholipase L2 (2-acylglycerophosphotidate, n-C16:1), EC 3.1.1.5
   2-hexadec-9-enoyl-sn-glycerol 3-phosphate + H2O -> Glycerol 3-phosphate + 2 H+ + Hexadecenoate (n-C16:1)  (cytoplasm)
   Genes: 626939.3.peg.46

115. Lysophospholipase L2 (2-acylglycerophosphotidate, n-C18:0), EC 3.1.1.5
   2-octadecanoyl-sn-glycerol 3-phosphate + H2O -> Glycerol 3-phosphate + 2 H+ + octadecanoate (n-C18:0)  (cytoplasm)
   Genes: 626939.3.peg.46

116. Lysophospholipase L2 (2-acylglycerophosphotidate, n-C18:1), EC 3.1.1.5
   2-octadec-11-enoyl-sn-glycerol 3-phosphate + H2O -> Glycerol 3-phosphate + 2 H+ + octadecenoate (n-C18:1)  (cytoplasm)
   Genes: 626939.3.peg.46

117. Lysophospholipase L2 (2-acylglycerophosphoethanolamine, n-C12:0), EC 3.1.1.5
   2-Acyl-sn-glycero-3-phosphoethanolamine (n-C12:0) + H2O -> laurate + sn-Glycero-3-phosphoethanolamine + H+  (cytoplasm)
   Genes: 626939.3.peg.46

118. Lysophospholipase L2 (2-acylglycerophosphoethanolamine, n-C14:0), EC 3.1.1.5
   2-Acyl-sn-glycero-3-phosphoethanolamine (n-C14:0) + H2O -> sn-Glycero-3-phosphoethanolamine + H+ + tetradecanoate (n-C14:0)  (cytoplasm)
   Genes: 626939.3.peg.46

119. Lysophospholipase L2 (2-acylglycerophosphoethanolamine, n-C14:1), EC 3.1.1.5
   2-Acyl-sn-glycero-3-phosphoethanolamine (n-C14:1) + H2O -> sn-Glycero-3-phosphoethanolamine + H+ + tetradecenoate (n-C14:1)  (cytoplasm)
   Genes: 626939.3.peg.46

120. Lysophospholipase L2 (2-acylglycerophosphoethanolamine, n-C16:0), EC 3.1.1.5
   2-Acyl-sn-glycero-3-phosphoethanolamine (n-C16:0) + H2O -> sn-Glycero-3-phosphoethanolamine + H+ + Hexadecanoate (n-C16:0)  (cytoplasm)
   Genes: 626939.3.peg.46

121. Lysophospholipase L2 (2-acylglycerophosphoethanolamine, n-C16:1), EC 3.1.1.5
   2-Acyl-sn-glycero-3-phosphoethanolamine (n-C16:1) + H2O -> sn-Glycero-3-phosphoethanolamine + H+ + Hexadecenoate (n-C16:1)  (cytoplasm)
   Genes: 626939.3.peg.46

122. Lysophospholipase L2 (2-acylglycerophosphoethanolamine, n-C18:0), EC 3.1.1.5
   2-Acyl-sn-glycero-3-phosphoethanolamine (n-C18:0) + H2O -> sn-Glycero-3-phosphoethanolamine + H+ + octadecanoate (n-C18:0)  (cytoplasm)
   Genes: 626939.3.peg.46

123. Lysophospholipase L2 (2-acylglycerophosphoethanolamine, n-C18:1), EC 3.1.1.5
   2-Acyl-sn-glycero-3-phosphoethanolamine (n-C18:1) + H2O -> sn-Glycero-3-phosphoethanolamine + H+ + octadecenoate (n-C18:1)  (cytoplasm)
   Genes: 626939.3.peg.46

124. Lysophospholipase L2 (2-acylglycerophosphoglycerol, n-C12:0), EC 3.1.1.5
   2-Acyl-sn-glycero-3-phosphoglycerol (n-C12:0) + H2O -> laurate + Glycerophosphoglycerol + H+  (cytoplasm)
   Genes: 626939.3.peg.46

125. Lysophospholipase L2 (2-acylglycerophosphoglycerol, n-C14:0), EC 3.1.1.5
   2-Acyl-sn-glycero-3-phosphoglycerol (n-C14:0) + H2O -> Glycerophosphoglycerol + H+ + tetradecanoate (n-C14:0)  (cytoplasm)
   Genes: 626939.3.peg.46

126. Lysophospholipase L2 (2-acylglycerophosphoglycerol, n-C14:1), EC 3.1.1.5
   2-Acyl-sn-glycero-3-phosphoglycerol (n-C14:1) + H2O -> Glycerophosphoglycerol + H+ + tetradecenoate (n-C14:1)  (cytoplasm)
   Genes: 626939.3.peg.46

127. Lysophospholipase L2 (2-acylglycerophosphoglycerol, n-C16:0), EC 3.1.1.5
   2-Acyl-sn-glycero-3-phosphoglycerol (n-C16:0) + H2O -> Glycerophosphoglycerol + H+ + Hexadecanoate (n-C16:0)  (cytoplasm)
   Genes: 626939.3.peg.46

128. Lysophospholipase L2 (2-acylglycerophosphoglycerol, n-C16:1), EC 3.1.1.5
   2-Acyl-sn-glycero-3-phosphoglycerol (n-C16:1) + H2O -> Glycerophosphoglycerol + H+ + Hexadecenoate (n-C16:1)  (cytoplasm)
   Genes: 626939.3.peg.46

129. Lysophospholipase L2 (2-acylglycerophosphoglycerol, n-C18:0), EC 3.1.1.5
   2-Acyl-sn-glycero-3-phosphoglycerol (n-C18:0) + H2O -> Glycerophosphoglycerol + H+ + octadecanoate (n-C18:0)  (cytoplasm)
   Genes: 626939.3.peg.46

130. Lysophospholipase L2 (2-acylglycerophosphoglycerol, n-C18:1), EC 3.1.1.5
   2-Acyl-sn-glycero-3-phosphoglycerol (n-C18:1) + H2O -> Glycerophosphoglycerol + H+ + octadecenoate (n-C18:1)  (cytoplasm)
   Genes: 626939.3.peg.46

Genes: 626939.3.peg.1831, 626939.3.peg.1281, 626939.3.peg.1752, 626939.3.peg.1892, 626939.3.peg.1275, 626939.3.peg.1829, 626939.3.peg.1151, 626939.3.peg.379, 626939.3.peg.383, 626939.3.peg.46, 626939.3.peg.646, 626939.3.peg.647